A KEGG organism pathway
Organism: Nodularia spumigena (Prokaryotes > Bacteria > Cyanobacteriota > Nodularia)
Derived from the reference map by orthology, which does not show that the pathway is active here.

Reactions:
L-Glutamate => L-Glutamyl 5-phosphate. ATP + L-Glutamate <=> ADP + L-Glutamyl 5-phosphate (R00239, EC 2.7.2.11). Catalysed by glutamate 5-kinase: proB (BMF81_04542).
L-Glutamyl 5-phosphate => L-Glutamate 5-semialdehyde. L-Glutamate 5-semialdehyde + Orthophosphate + NADP+ <=> L-Glutamyl 5-phosphate + NADPH + H+ (R03313, EC 1.2.1.41). Catalysed by glutamate-5-semialdehyde dehydrogenase: proA (BMF81_01659), proA_2 (BMF81_04524).

Compounds on the reference map, across all species:
CoA; L-Glutamate; Malonyl-CoA; L-Proline; Pantetheine; Pantetheine 4'-phosphate; L-Glutamate 5-semialdehyde; L-Glutamyl 5-phosphate; (S)-1-Pyrroline-5-carboxylate; Thienamycin; (5R)-Carbapen-2-em-3-carboxylate; Epithienamycin E; (2S,5S)-trans-Carboxymethylproline; (3S,5S)-Carbapenam-3-carboxylic acid; 8-Dehydroxythienamycin; Northienamycin; PS-5; OA-6129 B1; OA-6129 B2; N-Acetylthienamycin; Epithienamycin F; OA-6129 A; OA-6129 C; MM 4550; Deacetylepithienamycin F; C20818; C20819; 2,3-Dihydrothienamycin; C20821; C20822; C20823; (2R,3R,5R)-2-(S-Pantetheinyl)-carbapenam-3-carboxylate; (2R,3R,5S,6R)-6-(Methyl)-2-(S-pantetheinyl)-carbapenam-3-carboxylate; (2R,3R,5S,6R)-6-(Ethyl)-2-(S-pantetheinyl)-carbapenam-3-carboxylate; 6-Desethyl-OA-6129 A; C23073

The pathway described above: Carbapenem biosynthesis - Nodularia spumigena
KEGG pathway nsp00332
Class: Metabolism > Biosynthesis of other secondary metabolites

Carbapenems are broad-spectrum beta-lactam antibiotics, which are often considered as the antibiotics of last resort. A naturally occurring carbapenem, thienamycin, was first discovered in Streptomyces cattleya. This diagram shows how a simple carbapenem, carbapenem-3-carboxylate, is synthesized from malonyl-CoA and pyrroline-5-carboxylate. For structurally complex carbapenems, such as thienamycin, olivanic acid, epi-thienamycin and carbapenems of the OA-6129 group, uncertainty remains about the mechanism and timing for the inversion of the C-5 carbapenam bridgehead, the desaturation of the C-2/C-3 bond and the attachment of the C-2 and C-6 side chains.

Related pathways:
Arginine and proline metabolism
